(R)-pantothenate biosynthesis in Gracilimonas mengyeensis

Class: Cofactor biosynthesis. Proteins placed by automatic annotation (unreviewed entries).

Sub-pathway: (R)-pantoate from 3-methyl-2-oxobutanoate
Step 1 of 2: 3-methyl-2-oxobutanoate hydroxymethyltransferase (EC 2.1.2.11). Genes: panB (SAMN06265219_102385, A0A521BM46)
  (6R)-5,10-methylene-5,6,7,8-tetrahydrofolate + 3-methyl-2-oxobutanoate + H2O = 2-dehydropantoate + (6S)-5,6,7,8-tetrahydrofolate [RHEA:11824]
Step 2 of 2: 2-dehydropantoate 2-reductase (EC 1.1.1.169). Genes: SAMN06265219_11813 (A0A521FES0)
  (R)-pantoate + NADP(+) = 2-dehydropantoate + NADPH + H(+) [RHEA:16233]

Sub-pathway: beta-alanine from L-aspartate
Step 1 of 1: aspartate 1-decarboxylase (EC 4.1.1.11). Genes: panD (SAMN06265219_112134, A0A521ELF7)
  L-aspartate + H(+) = beta-alanine + CO2 [RHEA:19497]

Sub-pathway: (R)-pantothenate from (R)-pantoate and beta-alanine
Step 1 of 1: pantoate--beta-alanine ligase (AMP-forming) (EC 6.3.2.1). Genes: panC (SAMN06265219_112133, A0A521ENN4)
  (R)-pantoate + beta-alanine + ATP = (R)-pantothenate + AMP + diphosphate + H(+) [RHEA:10912]
